# MAPK signaling pathway - fly - Phyllostomus discolor (pale spear-nosed bat)
KEGG pathway pdic04013
Organism: Phyllostomus discolor (pale spear-nosed bat) (Eukaryotes > Animals > Mammals > Chiroptera)
Projected from a reference pathway through KEGG orthologs, so not all of it need apply to this organism.
Class: Environmental Information Processing > Signal transduction

The mitogen-activated protein kinase (MAPK) signaling cascades that are highly conserved from yeast to mammals use protein phosphorylation to convey signals intracellularly, and play a crucial role in mitosis, apoptosis, motility and metabolism. In fruit fly, three major classes of MAPK pathways have been distinguished with little or no redundancy, including extracellular signal-regulated kinase (ERK) / Rolled, c-Jun N-terminal kinase (JNK) / Bsk, and p38 kinase. Signals from growth factors or mitogens are dominantly transduced by the ERK pathway, whereas the JNK and p38 pathways are activated mostly by environmental stresses. The MAPK signaling cascades are typically linked to regulation of gene expression, because transcription factors are often the targets of regulatory phosphorylation events.

## Interactions and regulation (reference wiring, genes placed by orthology)
- Key: -> activation, -| inhibition, => induced expression, =| repressed expression, --- binding, -+- dissociation, ..> indirect effect, -/- lost interaction, ... state change.
- EGFR -> SHC1
- SHC1 -> SOS2/SOS1
- SOS2/SOS1 -> KRAS
- KRAS -> BRAF
- BRAF --- YWHAQ/YWHAB/YWHAZ
- BRAF phosphorylates MAP2K1
- MAP2K1 phosphorylates MAPK3/MAPK1
- MAPK3/MAPK1 -| CIC; TLE3 group (TLE3, TLE1, TLE6, TLE2, TLE7, 114493155 [GRO]); ETV7/ETV6 (phosphorylation)
- MAPK3/MAPK1 phosphorylates ETS1
- ETS1 => PROX1
- TLE3 group =| NR2E1
- CIC =| NR2E1
- ETV7/ETV6 =| PROX1
- RASA1 -| KRAS
- ROS1 -> GRB2; PTPN11
- GRB2 -> SOS2/SOS1
- PTPN11 -> GRB2
- SPRY2 -| GRB2
- SPRY2 -> RASA3
- RASA3 -| KRAS
- PPP2CB/PPP2CA dephosphorylates KSR2 and BRAF
- KSR2 --- YWHAQ/YWHAB/YWHAZ
- CNKSR2 -> BRAF
- CNKSR2 --- SAMD10/SAMD12
- IPO7 -> MAPK3/MAPK1
- XPO1 -| ETV7/ETV6
- SIAH1 --- TBL1X/TBL1XR1
- SIAH1 -> UBE2D4 group (UBE2D4, UBE2D3, UBE2D1, UBE2D2, 114504753 [UBE2D], 114504766 [UBE2D], 114504788 [UBE2D], 114505198 [UBE2D], 114505202 [UBE2D], 114505237 [UBE2D], 114505261 [UBE2D], 114505269 [UBE2D], 114505290 [UBE2D], 114505295 [UBE2D])
- FRK phosphorylates DOK2
- SRC phosphorylates DOK2
- TEC phosphorylates DOK2
- RREB1 -| JUN
- JUN => BMP4; PFN2 group (PFN2, PFN4, PFN3, PFN1, 114501327 [PFN]); DUSP10
- DUSP10 -| MAPK10/MAPK8/MAPK9 (dephosphorylation)
- MAPK10/MAPK8/MAPK9 phosphorylates JUN
- MAPK10/MAPK8/MAPK9 -| ETV7/ETV6 (phosphorylation)
- ETV7/ETV6 =| BMP4; PFN2 group; DUSP10
- RAC1 -> TNIK; MAP3K9
- TNIK phosphorylates MAP3K9 and MAP3K7
- TNIK --- TRAF6
- TRAF6 --- MAP3K7
- MAP3K7 phosphorylates MAP2K7 and MAP2K4
- MAP2K4 phosphorylates MAPK10/MAPK8/MAPK9
- MAP2K7 phosphorylates MAPK10/MAPK8/MAPK9
- MAP3K9 phosphorylates MAP2K7
- PPM1B -| MAP3K9; MAP3K7 (dephosphorylation)
- STRN3/STRN/STRN4 --- MAPK10/MAPK8/MAPK9; MAP2K7; JUN
- CYLD -> TRAF6
- TAB2 --- TRAF6; MAP3K7
- MAP3K4 phosphorylates MAP2K3
- MAP2K3 phosphorylates MAPK14 group (MAPK14, MAPK13, MAPK12, MAPK11)
- MAPK14 group phosphorylates ATF2 and MEF2A
- MAPK14 group => TBX2 (indirect effect)
- ATF2 => DUOX2/DUOX1
- MEF2A => SOD2
- MAP3K5 phosphorylates MAP2K3
- MAP3K7 phosphorylates MAP2K3
- MAP3K9 phosphorylates MAP2K3
- BMP4 -> BMPR1B
- BMPR1B ..> MAPK14 group

## Genes
- ETS1 (114509213): protein C-ets-1 isoform X1 [K02678]
- SOS2 (114493440): LOW QUALITY PROTEIN: son of sevenless homolog 2 [K03099]
- SOS1 (114499241): son of sevenless homolog 1 isoform X1 [K03099]
- TRAF6 (114500758): TNF receptor-associated factor 6 [K03175; EC 2.3.2.27]
- ETV7 (114494746): transcription factor ETV7 isoform X3 [K03211]
- ETV6 (114512638): transcription factor ETV6 isoform X1 [K03211]
- RASA1 (114509984): ras GTPase-activating protein 1 [K04352]
- EGFR (114507607): epidermal growth factor receptor [K04361; EC 2.7.10.1]
- GRB2 (114503433): growth factor receptor-bound protein 2 [K04364]
- BRAF (114507230): serine/threonine-protein kinase B-raf isoform X2 [K04365; EC 2.7.11.1]
- MAP2K1 (114491735): dual specificity mitogen-activated protein kinase kinase 1 isoform X1 [K04368; EC 2.7.12.2]
- MAPK3 (114496946): mitogen-activated protein kinase 3 [K04371; EC 2.7.11.24]
- MAPK1 (114510156): mitogen-activated protein kinase 1 [K04371; EC 2.7.11.24]
- PPP2CB (114508871): serine/threonine-protein phosphatase 2A catalytic subunit beta isoform [K04382; EC 3.1.3.16]
- PPP2CA (114509174): serine/threonine-protein phosphatase 2A catalytic subunit alpha isoform [K04382; EC 3.1.3.16]
- RAC1 (114509515): ras-related C3 botulinum toxin substrate 1 isoform X1 [K04392]
- TAB2 (114495234): TGF-beta-activated kinase 1 and MAP3K7-binding protein 2 isoform X2 [K04404]
- MAP3K9 (114493139): LOW QUALITY PROTEIN: mitogen-activated protein kinase kinase kinase 9 [K04417; EC 2.7.11.25]
- MAP3K5 (114494013): mitogen-activated protein kinase kinase kinase 5 isoform X2 [K04426; EC 2.7.11.25]
- MAP3K7 (114493958): mitogen-activated protein kinase kinase kinase 7 isoform X1 [K04427; EC 2.7.11.25]
- MAP3K4 (114490085): mitogen-activated protein kinase kinase kinase 4 isoform X1 [K04428; EC 2.7.11.25]
- MAP2K4 (114514974): dual specificity mitogen-activated protein kinase kinase 4 isoform X1 [K04430; EC 2.7.12.2]
- MAP2K7 (114515070): dual specificity mitogen-activated protein kinase kinase 7 isoform X1 [K04431; EC 2.7.12.2]
- MAP2K3 (114515272): dual specificity mitogen-activated protein kinase kinase 3 [K04432; EC 2.7.12.2]
- MAPK10 (114492422): mitogen-activated protein kinase 10 isoform X1 [K04440; EC 2.7.11.24]
- MAPK8 (114496029): mitogen-activated protein kinase 8 [K04440; EC 2.7.11.24]
- MAPK9 (114509631): mitogen-activated protein kinase 9 isoform X2 [K04440; EC 2.7.11.24]
- MAPK14 (114493876): mitogen-activated protein kinase 14 isoform X1 [K04441; EC 2.7.11.24]
- MAPK13 (114493878): mitogen-activated protein kinase 13 isoform X2 [K04441; EC 2.7.11.24]
- MAPK12 (114513098): mitogen-activated protein kinase 12 [K04441; EC 2.7.11.24]
- MAPK11 (114513304): mitogen-activated protein kinase 11 isoform X2 [K04441; EC 2.7.11.24]
- JUN (114496428): transcription factor AP-1 [K04448]
- ATF2 (114495679): cyclic AMP-dependent transcription factor ATF-2 isoform X1 [K04450]
- PPM1B (114500211): protein phosphatase 1B isoform X1 [K04461; EC 3.1.3.16]
- TLE3 (114491390): groucho [K04497]
- TLE1 (114492652): groucho [K04497]
- 114493155: groucho [K04497]
- TLE6 (114503614): groucho [K04497]
- TLE2 (114504304): groucho [K04497]
- TLE7 (118497831): groucho [K04497]
- SIAH1 (114488135): E3 ubiquitin-protein ligase SIAH1 isoform X1 [K04506; EC 2.3.2.27]
- TBL1X (114489880): transducin (beta)-like 1 [K04508]
- TBL1XR1 (114490838): transducin (beta)-like 1 [K04508]
- SOD2 (114494452): superoxide dismutase [Mn], mitochondrial [K04564; EC 1.15.1.1]
- BMP4 (114491821): bone morphogenetic protein 4 [K04662]
- ROS1 (114495185): proto-oncogene tyrosine-protein kinase ROS isoform X1 [K05088; EC 2.7.10.1]
- SRC (114506489): proto-oncogene tyrosine-protein kinase Src isoform X1 [K05704; EC 2.7.10.2]
- PFN2 (114489531): profilin-2 isoform X2 [K05759]
- PFN4 (114501014): profilin-4 isoform X2 [K05759]
- 114501327: profilin-1-like [K05759]
- PFN3 (114509098): profilin-3 [K05759]
- PFN1 (114515008): profilin-1 [K05759]
- SHC1 (114488773): SHC-transforming protein 1 isoform X2 [K06279]
- UBE2D4 (114490239): ubiquitin-conjugating enzyme E2 D4 isoform X3 [K06689; EC 2.3.2.23]
- UBE2D3 (114491755): LOW QUALITY PROTEIN: ubiquitin-conjugating enzyme E2 D3 [K06689; EC 2.3.2.23]
- UBE2D1 (114496516): ubiquitin-conjugating enzyme E2 D1 isoform X1 [K06689; EC 2.3.2.23]
- 114504753: ubiquitin-conjugating enzyme E2-17 kDa-like [K06689; EC 2.3.2.23]
- 114504766: ubiquitin-conjugating enzyme E2-17 kDa-like [K06689; EC 2.3.2.23]
- 114504788: ubiquitin-conjugating enzyme E2 D2-like [K06689; EC 2.3.2.23]
- 114505198: ubiquitin-conjugating enzyme E2 2-like [K06689; EC 2.3.2.23]
- 114505202: ubiquitin-conjugating enzyme E2 D3-like isoform X1 [K06689; EC 2.3.2.23]
- 114505237: ubiquitin-conjugating enzyme E2 D3-like isoform X1 [K06689; EC 2.3.2.23]
- 114505261: ubiquitin-conjugating enzyme E2 D3-like [K06689; EC 2.3.2.23]
- 114505269: ubiquitin-conjugating enzyme E2-17 kDa-like [K06689; EC 2.3.2.23]
- 114505290: ubiquitin-conjugating enzyme E2 2-like isoform X1 [K06689; EC 2.3.2.23]
- 114505295: ubiquitin-conjugating enzyme E2 D3-like [K06689; EC 2.3.2.23]
- UBE2D2 (114509111): ubiquitin-conjugating enzyme E2 D2 [K06689; EC 2.3.2.23]
- PTPN11 (114509670): tyrosine-protein phosphatase non-receptor type 11 isoform X2 [K07293; EC 3.1.3.48]
- TEC (114493273): tyrosine-protein kinase Tec isoform X2 [K07364; EC 2.7.10.2]
- KRAS (114512682): GTPase KRas isoform X1 [K07827]
- NR2E1 (114495479): nuclear receptor subfamily 2 group E member 1 [K08545]
- CYLD (114488139): ubiquitin carboxyl-terminal hydrolase CYLD isoform X1 [K08601; EC 3.4.19.12]
- TNIK (114491136): TRAF2 and NCK-interacting protein kinase isoform X1 [K08840; EC 2.7.11.1]
- FRK (114495077): tyrosine-protein kinase FRK [K08892; EC 2.7.10.2]
- MEF2A (114488553): myocyte-specific enhancer factor 2A isoform X1 [K09260]
- TBX2 (114503112): LOW QUALITY PROTEIN: T-box transcription factor TBX2 [K10176]
- RASA3 (114508674): Ras GTPase-activating protein 3 [K12380]
- DUOX2 (114493099): dual oxidase 2 [K13411; EC 1.6.3.1, 1.11.1.-]
- DUOX1 (114493372): dual oxidase 1 isoform X1 [K13411; EC 1.6.3.1, 1.11.1.-]
- BMPR1B (114493021): bone morphogenetic protein receptor type-1B [K13578; EC 2.7.11.30]
- XPO1 (114499870): exportin-1 isoform X1 [K14290]
- YWHAQ (114499297): 14-3-3 protein theta [K16197]
- YWHAB (114506321): 14-3-3 protein beta/alpha [K16197]
- YWHAZ (114514896): 14-3-3 protein zeta/delta [K16197]
- SPRY2 (114508538): protein sprouty homolog 2 [K17383]
- CNKSR2 (114504566): connector enhancer of kinase suppressor of Ras 2 [K17536]
- STRN3 (114493209): striatin 1/3/4 [K17608]
- STRN (114498466): striatin 1/3/4 [K17608]
- STRN4 (114510919): striatin 1/3/4 [K17608]
- KSR2 (114509892): kinase suppressor of Ras 2 isoform X1 [K18529; EC 2.7.11.1]
- RREB1 (114496385): ras-responsive element-binding protein 1 isoform X1 [K20210]
- PROX1 (114512016): prospero homeobox protein 1 isoform X2 [K20211]
- DUSP10 (114512468): dual specificity protein phosphatase 10 isoform X1 [K20216; EC 3.1.3.16, 3.1.3.48]
- IPO7 (114499654): importin-7 [K20223]
- CIC (114511605): protein capicua homolog isoform X1 [K20225]
- DOK2 (114502971): docking protein 2 [K20234]
- SAMD10 (114507052): sterile alpha motif domain-containing protein 10/12 [K28209]
- SAMD12 (114514640): sterile alpha motif domain-containing protein 10/12 [K28209]
